Organism: Candidatus Gullanella endobia, genome GCF_900048035.1 (Gammaproteobacteria); 4 of 9 orthologous groups of one pathway present.

- FolB, Dihydroneopterin aldolase (COG1539; EC 4.1.2.25): FVIR_RS02055 (WP_067498338.1, 119 aa)
- FolK, 7,8-dihydro-6-hydroxymethylpterin-pyrophosphokinase (COG0801; EC 2.7.6.3): FVIR_RS02345 (WP_067498494.1, 172 aa)
- FolP, Dihydropteroate synthase (COG0294; EC 2.5.1.15): FVIR_RS01210 (WP_067497915.1, 281 aa)
- FolC, Folylpolyglutamate synthase/Dihydrofolate synthase (COG0285; EC 6.3.2.12;EC 6.3.2.17): FVIR_RS00900 (WP_067497766.1, 418 aa)
Not found in this genome: FolE (COG0302), FolE2 (COG1469), NIF3 (COG0327), PhoA (COG1785), FolA (COG0262)

Pathway or system: Folate biosynthesis.
